beta-Alanine metabolism - Micrococcus yunnanensis
KEGG pathway myu00410
Organism: Micrococcus yunnanensis (Prokaryotes > Bacteria > Actinomycetota > Micrococcus)
The steps and any description are KEGG's general ones. This genome's genes are matched to them by orthology.
Only part of this genome's gene assignments is listed here.
Class: Metabolism > Metabolism of other amino acids

[Reactions]
  Propanoyl-CoA <=> Propenoyl-CoA. Propanoyl-CoA + Oxygen <=> Propenoyl-CoA + Hydrogen peroxide (R12356, EC 1.3.3.6). Catalysed by acyl-CoA oxidase: M8233_05540.
  Propenoyl-CoA <=> 3-Hydroxypropionyl-CoA. 3-Hydroxypropionyl-CoA <=> Propenoyl-CoA + H2O (R03045, EC 4.2.1.17). Catalysed by enoyl-CoA hydratase: M8233_01220; 3-hydroxyacyl-CoA dehydrogenase / enoyl-CoA hydratase / 3-hydroxybutyryl-CoA epimerase: M8233_09860.
  3-Oxopropanoate => Acetyl-CoA. 3-Oxopropanoate + CoA + NAD+ <=> Acetyl-CoA + CO2 + NADH + H+ (R00705, EC 1.2.1.18, 1.2.1.27). Catalysed by malonate-semialdehyde dehydrogenase (acetylating) / methylmalonate-semialdehyde dehydrogenase: M8233_01230.
  3-Oxopropanoate => Acetyl-CoA. 3-Oxopropanoate + CoA + NADP+ <=> Acetyl-CoA + CO2 + NADPH + H+ (R00706, EC 1.2.1.18). Catalysed by malonate-semialdehyde dehydrogenase (acetylating) / methylmalonate-semialdehyde dehydrogenase: M8233_01230.
  beta-Alanine <=> 3-Oxopropanoate. beta-Alanine + 2-Oxoglutarate <=> 3-Oxopropanoate + L-Glutamate (R00908, EC 2.6.1.19, 2.6.1.55). Catalysed by 4-aminobutyrate aminotransferase / (S)-3-amino-2-methylpropionate transaminase / 5-aminovalerate transaminase: gabT (M8233_04810); taurine---2-oxoglutarate transaminase: M8233_00180.
  beta-Alanine => Pantothenate. ATP + (R)-Pantoate + beta-Alanine <=> AMP + Diphosphate + Pantothenate (R02473, EC 6.3.2.1). Catalysed by pantoate--beta-alanine ligase: panC (M8233_00420).
  L-Aspartate => beta-Alanine. L-Aspartate <=> beta-Alanine + CO2 (R00489, EC 4.1.1.11). Catalysed by aspartate 1-decarboxylase: M8233_09740.
  3-Aminopropanal => beta-Alanine. 3-Aminopropanal + NAD+ + H2O <=> beta-Alanine + NADH + H+ (R00904, EC 1.2.1.3). Catalysed by aldehyde dehydrogenase (NAD+): M8233_00245.
  4-Aminobutyraldehyde => 4-Aminobutanoate. 4-Aminobutyraldehyde + NAD+ + H2O <=> 4-Aminobutanoate + NADH + H+ (R02549, EC 1.2.1.3). Catalysed by aldehyde dehydrogenase (NAD+): M8233_00245.
